DNA replication in Microbacterium foliorum

Class: Genetic information processing. Proteins placed by automatic annotation (unreviewed entries).

Member: ribonucleoside-diphosphate reductase (EC 1.17.4.1). Genes: nrdE2 (RN50_00779, A0A0F0KUR7), nrdF2 (RN50_00780, A0A0F0KVU0)
  a 2'-deoxyribonucleoside 5'-diphosphate + [thioredoxin]-disulfide + H2O = a ribonucleoside 5'-diphosphate + [thioredoxin]-dithiol [RHEA:23252]
